# Terpenoid backbone biosynthesis - Turicibacter faecis
KEGG pathway tfc00900
Organism: Turicibacter faecis (Prokaryotes > Bacteria > other Bacillota > Turicibacter)
Projected from a reference pathway through KEGG orthologs, so not all of it need apply to this organism.
Only part of this genome's gene assignments is listed here.
Class: Metabolism > Metabolism of terpenoids and polyketides

Terpenoids, also known as isoprenoids, are a large class of natural products consisting of isoprene (C5) units. There are two biosynthetic pathways, the mevalonate pathway and the non-mevalonate pathway or the MEP/DOXP pathway, for the terpenoid building blocks: isopentenyl diphosphate (IPP) and dimethylallyl diphosphate (DMAPP). The action of prenyltransferases then generates higher-order building blocks: geranyl diphosphate (GPP), farsenyl diphosphate (FPP), and geranylgeranyl diphosphate (GGPP), which are the precursors of monoterpenoids (C10), sesquiterpenoids (C15), and diterpenoids (C20), respectively. Condensation of these building blocks gives rise to the precursors of sterols (C30) and carotenoids (C40). The MEP/DOXP pathway is absent in higher animals and fungi, but in green plants the MEP/DOXP and mevalonate pathways co-exist in separate cellular compartments. The MEP/DOXP pathway, operating in the plastids, is responsible for the formation of essential oil monoterpenes and linalyl acetate, some sesquiterpenes, diterpenes, and carotenoids and phytol. The mevalonate pathway, operating in the cytosol, gives rise to triterpenes, sterols, and most sesquiterpenes.

C5 isoprenoid biosynthesis, non-mevalonate pathway (module M00096, partly present):
1) D-Glyceraldehyde 3-phosphate + Pyruvate <=> 1-Deoxy-D-xylulose 5-phosphate. Pyruvate + D-Glyceraldehyde 3-phosphate <=> 1-Deoxy-D-xylulose 5-phosphate + CO2 (R05636, EC 2.2.1.7). Catalysed by 1-deoxy-D-xylulose-5-phosphate synthase: dxs (T23_09020).
2) 1-Deoxy-D-xylulose 5-phosphate => 2-C-Methyl-D-erythritol 4-phosphate. 2-C-Methyl-D-erythritol 4-phosphate + NADP+ <=> 1-Deoxy-D-xylulose 5-phosphate + NADPH + H+ (R05688, EC 1.1.1.267). Catalysed by 1-deoxy-D-xylulose-5-phosphate reductoisomerase: dxr2 (T23_12910).
3) 2-C-Methyl-D-erythritol 4-phosphate => 4-(Cytidine 5'-diphospho)-2-C-methyl-D-erythritol. 2-C-Methyl-D-erythritol 4-phosphate + CTP <=> 4-(Cytidine 5'-diphospho)-2-C-methyl-D-erythritol + Diphosphate (R05633, EC 2.7.7.60). Catalysed by 2-C-methyl-D-erythritol 4-phosphate cytidylyltransferase: ispD (T23_00360).
4) 4-(Cytidine 5'-diphospho)-2-C-methyl-D-erythritol => 2-Phospho-4-(cytidine 5'-diphospho)-2-C-methyl-D-erythritol. 4-(Cytidine 5'-diphospho)-2-C-methyl-D-erythritol + ATP <=> 2-Phospho-4-(cytidine 5'-diphospho)-2-C-methyl-D-erythritol + ADP (R05634, EC 2.7.1.148). Catalysed by 4-diphosphocytidyl-2-C-methyl-D-erythritol kinase: ispE (T23_20450).
5) 2-Phospho-4-(cytidine 5'-diphospho)-2-C-methyl-D-erythritol => 2-C-Methyl-D-erythritol 2,4-cyclodiphosphate. 2-Phospho-4-(cytidine 5'-diphospho)-2-C-methyl-D-erythritol <=> 2-C-Methyl-D-erythritol 2,4-cyclodiphosphate + CMP (R05637, EC 4.6.1.12). Catalysed by 2-C-methyl-D-erythritol 2,4-cyclodiphosphate synthase: ispF (T23_00420).
6) 2-C-Methyl-D-erythritol 2,4-cyclodiphosphate => 1-Hydroxy-2-methyl-2-butenyl 4-diphosphate. 2-C-Methyl-D-erythritol 2,4-cyclodiphosphate + 2 Reduced ferredoxin <=> 1-Hydroxy-2-methyl-2-butenyl 4-diphosphate + H2O + 2 Oxidized ferredoxin (R08689, EC 1.17.7.1). Catalysed by (E)-4-hydroxy-3-methylbut-2-enyl-diphosphate synthase: ispG (T23_07650). Alternatively: 1-Hydroxy-2-methyl-2-butenyl 4-diphosphate + H2O + Oxidized flavodoxin <=> 2-C-Methyl-D-erythritol 2,4-cyclodiphosphate + Reduced flavodoxin (R10859, EC 1.17.7.3). Catalysed by (E)-4-hydroxy-3-methylbut-2-enyl-diphosphate synthase: ispG.
7) 1-Hydroxy-2-methyl-2-butenyl 4-diphosphate => Isopentenyl diphosphate. 1-Hydroxy-2-methyl-2-butenyl 4-diphosphate + 2 Reduced ferredoxin + 2 H+ <=> Isopentenyl diphosphate + 2 Oxidized ferredoxin + H2O (R05884, EC 1.17.7.4). Catalysed by 4-hydroxy-3-methylbut-2-en-1-yl diphosphate reductase: ispH (T23_07590).
8) Isopentenyl diphosphate <=> Dimethylallyl diphosphate. Reaction R01123.

C10-C20 isoprenoid biosynthesis, bacteria (module M00364, partly present):
1) Dimethylallyl diphosphate + Isopentenyl diphosphate => Geranyl diphosphate. Dimethylallyl diphosphate + Isopentenyl diphosphate <=> Diphosphate + Geranyl diphosphate (R01658, EC 2.5.1.1). Catalysed by geranylgeranyl diphosphate synthase, type II: ispA (T23_09010).
2) Geranyl diphosphate + Isopentenyl diphosphate => trans,trans-Farnesyl diphosphate. Geranyl diphosphate + Isopentenyl diphosphate <=> Diphosphate + trans,trans-Farnesyl diphosphate (R02003, EC 2.5.1.10). Catalysed by geranylgeranyl diphosphate synthase, type II: ispA.
3) trans,trans-Farnesyl diphosphate + Isopentenyl diphosphate => Geranylgeranyl diphosphate. trans,trans-Farnesyl diphosphate + Isopentenyl diphosphate <=> Diphosphate + Geranylgeranyl diphosphate (R02061, EC 2.5.1.29). Catalysed by geranylgeranyl diphosphate synthase, type II: ispA.

Further reactions:
- 1-Hydroxy-2-methyl-2-butenyl 4-diphosphate => Dimethylallyl diphosphate. Dimethylallyl diphosphate + 2 Oxidized ferredoxin + H2O <=> 1-Hydroxy-2-methyl-2-butenyl 4-diphosphate + 2 Reduced ferredoxin + 2 H+ (R08210, EC 1.17.7.4). Catalysed by 4-hydroxy-3-methylbut-2-en-1-yl diphosphate reductase: ispH.
- trans,trans-Farnesyl diphosphate => di-trans,poly-cis-Undecaprenyl diphosphate. trans,trans-Farnesyl diphosphate + 8 Isopentenyl diphosphate <=> di-trans,poly-cis-Undecaprenyl diphosphate + 8 Diphosphate (R06447, EC 2.5.1.31). Catalysed by undecaprenyl diphosphate synthase: uppS (T23_12930).
